FAD biosynthesis in Trema orientale

Class: Cofactor biosynthesis. Proteins placed by automatic annotation (unreviewed entries).

Other members. Genes: TorRG33x02_307650 (A0A2P5BVB9)
